Protein neddylation in Serendipita indica DSM 11827

Class: Protein modification. Proteins placed by automatic annotation (unreviewed entries).

Other members. Genes: PIIN_02297 (G4TAU3)
